A KEGG organism pathway
Organism: Streptococcus alactolyticus (Prokaryotes > Bacteria > Bacilli > Streptococcus)
Genes are placed on KEGG's reference pathway by orthology. The organism may not use every step.

## Reactions
- Succinate semialdehyde => Succinate. Succinate semialdehyde + NAD+ + H2O <=> Succinate + NADH + H+ (R00713, EC 1.2.1.16). Catalysed by succinate-semialdehyde dehydrogenase / glutarate-semialdehyde dehydrogenase: O6R09_07225.
- Succinate semialdehyde => Succinate. Succinate semialdehyde + NADP+ + H2O <=> Succinate + NADPH + H+ (R00714, EC 1.2.1.16, 1.2.1.79). Catalysed by succinate-semialdehyde dehydrogenase / glutarate-semialdehyde dehydrogenase: O6R09_07225.
- L-Glutamate <=> Ammonia + 2-Oxoglutarate. L-Glutamate + NADP+ + H2O <=> 2-Oxoglutarate + Ammonia + NADPH + H+ (R00248, EC 1.4.1.13, 1.4.1.4). Catalysed by glutamate dehydrogenase (NADP+): gdhA (O6R09_05500); glutamate synthase (NADPH) large chain: gltB (O6R09_08115); glutamate synthase (NADPH) small chain: O6R09_08110.
- L-Glutamine + 2-Oxoglutarate => L-Glutamate. 2 L-Glutamate + NADP+ <=> L-Glutamine + 2-Oxoglutarate + NADPH + H+ (R00114, EC 1.4.1.13). Catalysed by glutamate synthase (NADPH) large chain: gltB; glutamate synthase (NADPH) small chain: O6R09_08110.
- L-Glutamate => L-Glutamine. ATP + L-Glutamate + Ammonia <=> ADP + Orthophosphate + L-Glutamine (R00253, EC 6.3.1.2). Catalysed by glutamine synthetase: glnA (O6R09_08120).
- L-Glutamine => Ammonia + L-Glutamate. L-Glutamine + H2O <=> L-Glutamate + Ammonia (R00256, EC 6.3.5.5). Catalysed by carbamoyl-phosphate synthase large subunit: carB (O6R09_05710); carbamoyl-phosphate synthase small subunit: O6R09_05715.
- L-Glutamine => Carbamoyl phosphate. 2 ATP + L-Glutamine + HCO3- + H2O <=> 2 ADP + Orthophosphate + L-Glutamate + Carbamoyl phosphate (R00575, EC 6.3.5.5). Catalysed by carbamoyl-phosphate synthase large subunit: carB; carbamoyl-phosphate synthase small subunit: O6R09_05715.
- 2-Oxoglutaramate => 2-Oxoglutarate. 2-Oxoglutaramate + H2O <=> 2-Oxoglutarate + Ammonia (R00269, EC 3.5.1.3). Catalysed by omega-amidase: O6R09_02930.
- L-Glutamine => D-Glucosamine 6-phosphate. L-Glutamine + D-Fructose 6-phosphate <=> L-Glutamate + D-Glucosamine 6-phosphate (R00768, EC 2.6.1.16). Catalysed by glutamine---fructose-6-phosphate transaminase (isomerizing): O6R09_04195, glmS (O6R09_05035).
- L-Glutamine => 5-Phosphoribosylamine. 5-Phosphoribosylamine + Diphosphate + L-Glutamate <=> L-Glutamine + 5-Phospho-alpha-D-ribose 1-diphosphate + H2O (R01072, EC 2.4.2.14). Catalysed by amidophosphoribosyltransferase: purF (O6R09_00300).
- L-Alanine <=> Pyruvate. L-Alanine + 2-Oxoglutarate <=> Pyruvate + L-Glutamate (R00258, EC 2.6.1.2). Catalysed by alanine-synthesizing transaminase: O6R09_07725.
- 2-Oxosuccinamate => Oxaloacetate. 2-Oxosuccinamate + H2O <=> Oxaloacetate + Ammonia (R00348, EC 3.5.1.3). Catalysed by omega-amidase: O6R09_02930.
- L-Aspartate => L-Asparagine. ATP + L-Aspartate + Ammonia <=> AMP + Diphosphate + L-Asparagine (R00483, EC 6.3.1.1). Catalysed by aspartate--ammonia ligase: asnA (O6R09_02365).
- L-Asparagine => L-Aspartate. L-Asparagine + H2O <=> L-Aspartate + Ammonia (R00485, EC 3.5.1.1). Catalysed by L-asparaginase: O6R09_07740.
- L-Asparagine => 2-Oxosuccinamate. L-Asparagine + 2-Oxo acid <=> 2-Oxosuccinamate + L-Amino acid (R01346, EC 2.6.1.14). Catalysed by asparagine---oxo-acid transaminase: O6R09_06385.
- L-Aspartate => N6-(1,2-Dicarboxyethyl)-AMP. GTP + IMP + L-Aspartate <=> GDP + Orthophosphate + N6-(1,2-Dicarboxyethyl)-AMP (R01135, EC 6.3.4.4). Catalysed by adenylosuccinate synthase: O6R09_08690.
- N6-(1,2-Dicarboxyethyl)-AMP => Fumarate. N6-(1,2-Dicarboxyethyl)-AMP <=> Fumarate + AMP (R01083, EC 4.3.2.2). Catalysed by adenylosuccinate lyase: purB (O6R09_00345), purB (O6R09_05390).
- L-Aspartate => N-Carbamoyl-L-aspartate. Carbamoyl phosphate + L-Aspartate <=> Orthophosphate + N-Carbamoyl-L-aspartate (R01397, EC 2.1.3.2). Catalysed by aspartate carbamoyltransferase catalytic subunit: O6R09_05720.
- L-Aspartate => N-(L-Arginino)succinate. ATP + L-Citrulline + L-Aspartate <=> AMP + Diphosphate + N-(L-Arginino)succinate (R01954, EC 6.3.4.5). Catalysed by argininosuccinate synthase: O6R09_08535.
- N-(L-Arginino)succinate => Fumarate. N-(L-Arginino)succinate <=> Fumarate + L-Arginine (R01086, EC 4.3.2.1). Catalysed by argininosuccinate lyase: argH (O6R09_08530).

The pathway described above: Alanine, aspartate and glutamate metabolism - Streptococcus alactolyticus
KEGG pathway sacy00250
Class: Metabolism > Amino acid metabolism
